Organism: Cytospora chrysosperma. Proteins placed by automatic annotation (unreviewed entries).

Sub-pathway: phosphatidylglycerol from CDP-diacylglycerol
Step 1 of 2: CDP-diacylglycerol--glycerol-3-phosphate 1-phosphatidyltransferase (EC 2.7.8.5). Genes: VSDG_01757 (A0A423WHK0)
  a CDP-1,2-diacyl-sn-glycerol + sn-glycerol 3-phosphate = a 1,2-diacyl-sn-glycero-3-phospho-(1'-sn-glycero-3'-phosphate) + CMP + H(+) [RHEA:12593]

Pathway: phosphatidylglycerol biosynthesis (phospholipid metabolism) in Cytospora chrysosperma.
